ABC transporters - Streptomyces griseoviridis
KEGG pathway sgd02010
Organism: Streptomyces griseoviridis (Prokaryotes > Bacteria > Actinomycetota > Streptomyces)
Projected from a reference pathway through KEGG orthologs, so not all of it need apply to this organism.
Class: Environmental Information Processing > Membrane transport

Interactions and regulation (reference wiring, genes placed by orthology)
* Key: -> activation, -| inhibition, => induced expression, =| repressed expression, --- binding, -+- dissociation, ..> indirect effect, -/- lost interaction, ... state change.
* Orthophosphate is linked to the complex of ELQ87_20495 [pstB] + pstA + pstC + pstS (relation type not given)
* Teichoic acid is linked to the complex of ELQ87_05350 [tagH]/ELQ87_23550 [tagH] + ELQ87_05355 [tagG]/ELQ87_23555 [tagG] (relation type not given)
* Taurine is linked to the complex of ELQ87_01380 [tauB] + ELQ87_01390 [tauC] + ELQ87_01385 [tauA] (relation type not given)
* Alkanesulfonate is linked to the complex of ELQ87_08635 [ssuB]/ELQ87_10605 [ssuB]/ELQ87_35095 [ssuB] + ELQ87_08640 [ssuC]/ELQ87_10600 [ssuC]/ELQ87_35100 [ssuC] + ELQ87_08630 [ssuA]/ELQ87_10595 [ssuA]/ELQ87_35090 [ssuA] (relation type not given)
* Hemine is linked to the complex of ELQ87_10200 [hrtA] + ELQ87_10195 [hrtB] (relation type not given)
* Oleandomycin is linked to the complex of ELQ87_28105 [oleC4] + ELQ87_28100 [oleC5] (relation type not given)
* Spermidine/Putrescine is linked to the complex of ELQ87_01615 [potA]/ELQ87_11325 [potA] + ELQ87_01600 [potB]/ELQ87_11320 [potB] + ELQ87_01605 [potC]/ELQ87_11315 [potC] + ELQ87_01610 [potD]/ELQ87_11330 [potD]/ELQ87_11430 [potD] (relation type not given)
* Thiamine is linked to the complex of ELQ87_11475 [thiQ] + ELQ87_11480 [thiP] + ELQ87_11485 [thiB] (relation type not given)
* Molybdate is linked to the complex of ELQ87_32960 [modC] + modB + modA (relation type not given)
* L-Glutamate is linked to the complex of ELQ87_06925 [gluA]/ELQ87_10885 [gluA] + ELQ87_06910 [gluD]/ELQ87_10900 [gluD] + ELQ87_06915 [gluC]/ELQ87_10895 [gluC] + ELQ87_06920 [gluB]/ELQ87_10890 [gluB] (relation type not given)
* 2-Aminoethylphosphonate is linked to the complex of ELQ87_24325 [phnV] + ELQ87_24315 [phnT] + ELQ87_24330 [phnS] + ELQ87_24320 [phnU] (relation type not given)
* Maltose/Maltodextrin is linked to ugpC/ELQ87_26135 [msmX]/ELQ87_31095 [msmX] (relation type not given)
* Betaine/Choline/L-Proline is linked to the complex of ELQ87_15310 [proV]/ELQ87_31615 [proV] + ELQ87_31620 [proW]/ELQ87_15305 [proW] + ELQ87_15300 [proX] (relation type not given)
* Betaine/Choline/L-Proline is linked to the complex of ELQ87_03315 [opuA]/ELQ87_08880 [opuA]/ELQ87_23915 [opuA] + ELQ87_03325 [opuBD] group (ELQ87_03325 [opuBD], ELQ87_03330 [opuBD], ELQ87_08870 [opuBD], ELQ87_08875 [opuBD], ELQ87_23910 [opuBD], ELQ87_23920 [opuBD]) + ELQ87_03320 [opuC]/ELQ87_08845 [opuC]/ELQ87_23905 [opuC] (relation type not given)
* Galactose oligosaccharide/Cyclomaltodextrin/Maltodextrin is linked to the complex of ugpC/ELQ87_26135 [msmX]/ELQ87_31095 [msmX] + ELQ87_28210 [ganQ] + ELQ87_28205 [ganP] + ELQ87_28200 [cycB] (relation type not given)
* L-Valine/L-Leucine/L-Isoleucine is linked to the complex of ELQ87_02410 [livF]/ELQ87_07820 [livF]/ELQ87_29390 [livF] + ELQ87_02405 [livG]/ELQ87_07815 [livG]/ELQ87_29395 [livG] + ELQ87_02395 [livM]/ELQ87_07810 [livM]/ELQ87_29400 [livM] + ELQ87_02400 [livH]/ELQ87_07805 [livH]/ELQ87_29405 [livH] + ELQ87_00990 [livK] group (ELQ87_00990 [livK], ELQ87_07800 [livK], ELQ87_21885 [livK], ELQ87_29410 [livK], ELQ87_34070 [livK]) (relation type not given)
* Melibiose/Raffinose/Isomaltotriose is linked to the complex of ugpC/ELQ87_26135 [msmX]/ELQ87_31095 [msmX] + ELQ87_09070 [msmG]/ELQ87_23705 [msmG]/ELQ87_33000 [msmG] + ELQ87_09075 [msmF]/ELQ87_23710 [msmF]/ELQ87_32995 [msmF] + ELQ87_09080 [msmE]/ELQ87_23715 [msmE]/ELQ87_32990 [msmE] (relation type not given)
* Mannitol/D-Sorbitol is linked to the complex of ugpC/ELQ87_26135 [msmX]/ELQ87_31095 [msmX] + ELQ87_30030 [smoG] + ELQ87_30035 [smoF] + ELQ87_30040 [smoE] (relation type not given)
* D-Methionine is linked to the complex of ELQ87_31945 [metN] + ELQ87_31950 [metI] + ELQ87_31955 [metQ] (relation type not given)
* Sucrose/Maltose/alpha,alpha-Trehalose is linked to the complex of ELQ87_01025 [aglE]/ELQ87_23635 [aglE] + ugpC/ELQ87_26135 [msmX]/ELQ87_31095 [msmX] + ELQ87_01035 [aglG]/ELQ87_23625 [aglG] + ELQ87_01030 [aglF]/ELQ87_23630 [aglF] (relation type not given)
* Aldotetraouronic acid is linked to the complex of ELQ87_09205 [lplC]/ELQ87_11250 [lplC] + ELQ87_09210 [lplB]/ELQ87_11255 [lplB] + ELQ87_09200 [lplA]/ELQ87_11260 [lplA] (relation type not given)
* Oligopeptide is linked to the complex of ELQ87_13820 [oppF] + ELQ87_13825 [oppD] + ELQ87_13830 [oppC] + ELQ87_13835 [oppB] + ELQ87_13840 [oppA] (relation type not given)
* alpha,alpha-Trehalose/Maltose is linked to ELQ87_01015 [thuE] (relation type not given)
* N-Acetyl-D-glucosamine is linked to the complex of ELQ87_09160 [ngcG] + ELQ87_09165 [ngcF] + ngcE (relation type not given)
* Cellobiose is linked to the complex of ugpC/ELQ87_26135 [msmX]/ELQ87_31095 [msmX] + ELQ87_05830 [cebG]/ELQ87_24560 [cebG] + ELQ87_05825 [cebF]/ELQ87_24565 [cebF] + ELQ87_05820 [cebE]/ELQ87_24570 [cebE] (relation type not given)
* Chitobiose is linked to the complex of ELQ87_04335 [chiG] + ELQ87_04340 [chiF] + ELQ87_04345 [chiE] (relation type not given)
* alpha-1,5-L-Arabinobiose/alpha-1,5-L-Arabinotriose/alpha-1,5-L-Arabinotetraose is linked to ugpC/ELQ87_26135 [msmX]/ELQ87_31095 [msmX] (relation type not given)
* Chitobiose is linked to the complex of ELQ87_13220 [dasC]/ELQ87_23805 [dasC] + ELQ87_13225 [dasB]/ELQ87_23800 [dasB] + ELQ87_04145 [dasA]/ELQ87_13230 [dasA]/ELQ87_23795 [dasA] + ugpC/ELQ87_26135 [msmX]/ELQ87_31095 [msmX] (relation type not given)
* Coelichelin/Fe-enterobactin is linked to the complex of ELQ87_24665 [desE] group (ELQ87_24665 [desE], ELQ87_01490 [fagD], ELQ87_14575 [fagD], ELQ87_33955 [fagD], ELQ87_35760 [fagD], ELQ87_37505 [fagD], ELQ87_37830 [fagD]) + ELQ87_14580 [fepD] group (ELQ87_14580 [fepD], ELQ87_30680 [fepD], ELQ87_33950 [fepD], ELQ87_35705 [fepD], ELQ87_37305 [fepD], ELQ87_37525 [fepD], ELQ87_37825 [fepD]) + ELQ87_30690 [fepC]/ELQ87_37510 [fepC]/ELQ87_37815 [fepC] + ELQ87_14585 [fepG] group (ELQ87_14585 [fepG], ELQ87_30685 [fepG], ELQ87_33945 [fepG], ELQ87_35700 [fepG], ELQ87_37300 [fepG], ELQ87_37520 [fepG], ELQ87_37820 [fepG]) (relation type not given)
* Fe(III)hydroxamate is linked to the complex of ELQ87_07925 [fhuD] + ELQ87_07920 [fhuB] + ELQ87_07930 [fhuC] (relation type not given)
* D-Glucose/D-Mannose is linked to ugpC/ELQ87_26135 [msmX]/ELQ87_31095 [msmX] (relation type not given)
* Adenosine/Inosine/Uridine is linked to the complex of ELQ87_14860 [bmpA]/ELQ87_14865 [bmpA]/ELQ87_31385 [bmpA] + ELQ87_14845 [nupC]/ELQ87_31370 [nupC] + ELQ87_14855 [nupA]/ELQ87_31380 [nupA] + ELQ87_14850 [nupB]/ELQ87_31375 [nupB] (relation type not given)
* Zinc cation is linked to the complex of ELQ87_26800 [znuC] + ELQ87_26795 [znuB] + ELQ87_26805 [znuA] (relation type not given)
* D-Xylose is linked to the complex of ELQ87_09145 [xylG] + ELQ87_09140 [xylH] + ELQ87_01750 [xylF]/ELQ87_09150 [xylF]/ELQ87_18245 [xylF] (relation type not given)
* AI-2/D-Ribose/D-Xylose is linked to the complex of ELQ87_00980 [rbsA]/ELQ87_06375 [rbsA]/ELQ87_24930 [rbsA] + ELQ87_00985 [rbsC]/ELQ87_06370 [rbsC]/ELQ87_38685 [rbsC] + ELQ87_00975 [rbsB] group (ELQ87_00975 [rbsB], ELQ87_06365 [rbsB], ELQ87_24925 [rbsB], ELQ87_38680 [rbsB]) (relation type not given)
* D-Galactofuranose is linked to the complex of ELQ87_04415 [ytfQ] + ELQ87_04420 [ytfR] + ELQ87_04425 [ytfT]/ELQ87_04430 [ytfT] (relation type not given)
* Cobalt ion is linked to the complex of cbiQ + ELQ87_22665 [cbiM] + ELQ87_22655 [cbiO] (relation type not given)
* Nickel is linked to the complex of cbiQ + ELQ87_22665 [cbiM] + ELQ87_22655 [cbiO] (relation type not given)
* Biotin is linked to ELQ87_26190 [bioY] (relation type not given)
* D-Rhamnose is linked to the complex of ELQ87_03240 [rhaT] + ELQ87_03230 [rhaQ] + rhaS (relation type not given)
* Biotin is linked to the complex of ELQ87_27640 [ecfT] + ELQ87_26190 [bioY] (relation type not given)

Genes
* ELQ87_01385: ABC transporter substrate-binding protein [K15551]
* ELQ87_01390: ABC transporter permease [K15552]
* ELQ87_01380: ABC transporter ATP-binding protein [K10831; EC 7.6.2.7]
* ELQ87_08630: aliphatic sulfonate ABC transporter substrate-binding protein [K15553]
* ELQ87_10595: transporter substrate-binding domain-containing protein [K15553]
* ELQ87_35090: ABC transporter substrate-binding protein [K15553]
* ELQ87_08640: ABC transporter permease [K15554]
* ELQ87_10600: ABC transporter permease [K15554]
* ELQ87_35100: ABC transporter permease [K15554]
* ELQ87_08635: ABC transporter ATP-binding protein [K15555; EC 7.6.2.14]
* ELQ87_10605: ABC transporter ATP-binding protein [K15555; EC 7.6.2.14]
* ELQ87_35095: ABC transporter ATP-binding protein [K15555; EC 7.6.2.14]
* modA (ELQ87_32970): molybdate ABC transporter substrate-binding protein [K02020]
* modB (ELQ87_32965): molybdate ABC transporter permease subunit [K02018]
* ELQ87_32960: ABC transporter ATP-binding protein [K02017; EC 7.3.2.5]
* ELQ87_11485: thiamine ABC transporter substrate-binding protein [K02064]
* ELQ87_11480: iron ABC transporter permease [K02063]
* ELQ87_11475: ABC transporter ATP-binding protein [K02062; EC 7.6.2.15]
* ELQ87_01610: spermidine/putrescine ABC transporter substrate-binding protein [K11069]
* ELQ87_11330: spermidine/putrescine ABC transporter substrate-binding protein [K11069]
* ELQ87_11430: spermidine/putrescine ABC transporter substrate-binding protein [K11069]
* ELQ87_01605: ABC transporter permease [K11070]
* ELQ87_11315: ABC transporter permease [K11070]
* ELQ87_01600: ABC transporter permease [K11071]
* ELQ87_11320: ABC transporter permease [K11071]
* ELQ87_01615: ABC transporter ATP-binding protein [K11072; EC 7.6.2.11]
* ELQ87_11325: ABC transporter ATP-binding protein [K11072; EC 7.6.2.11]
* ELQ87_24330: 2-aminoethylphosphonate ABC transporter substrate-binding protein [K11081]
* ELQ87_24325: ABC transporter permease subunit [K11082]
* ELQ87_24320: 2-aminoethylphosphonate ABC transporter permease subunit [K11083]
* ELQ87_24315: ABC transporter ATP-binding protein [K11084]
* ELQ87_15300: glycine/betaine ABC transporter substrate-binding protein [K02002]
* ELQ87_31620: ABC transporter permease subunit [K02001]
* ELQ87_15305: ABC transporter permease subunit [K02001]
* ELQ87_15310: ATP-binding cassette domain-containing protein [K02000; EC 7.6.2.9]
* ELQ87_31615: ATP-binding cassette domain-containing protein [K02000; EC 7.6.2.9]
* ELQ87_03320: ABC transporter substrate-binding protein [K05845]
* ELQ87_08845: ABC transporter substrate-binding protein [K05845]
* ELQ87_23905: glycine betaine ABC transporter substrate-binding protein [K05845]
* ELQ87_03325: ABC transporter permease [K05846]
* ELQ87_03330: ABC transporter permease [K05846]
* ELQ87_08870: ABC transporter permease [K05846]
* ELQ87_08875: ABC transporter permease subunit [K05846]
* ELQ87_23910: ABC transporter permease [K05846]
* ELQ87_23920: ABC transporter permease [K05846]
* ELQ87_03315: ATP-binding cassette domain-containing protein [K05847; EC 7.6.2.9]
* ELQ87_08880: ABC transporter ATP-binding protein [K05847; EC 7.6.2.9]
* ELQ87_23915: ATP-binding cassette domain-containing protein [K05847; EC 7.6.2.9]
* ugpC (ELQ87_21085): sn-glycerol-3-phosphate ABC transporter ATP-binding protein UgpC [K10112; EC 7.5.2.-]
* ELQ87_26135: ABC transporter ATP-binding protein [K10112; EC 7.5.2.-]
* ELQ87_31095: ABC transporter ATP-binding protein [K10112; EC 7.5.2.-]
* ELQ87_28200: extracellular solute-binding protein [K15770]
* ELQ87_28205: sugar ABC transporter permease [K15771]
* ELQ87_28210: ABC transporter permease subunit [K15772]
* ELQ87_09080: carbohydrate ABC transporter substrate-binding protein [K10117]
* ELQ87_23715: extracellular solute-binding protein [K10117]
* ELQ87_32990: extracellular solute-binding protein [K10117]
* ELQ87_09075: sugar ABC transporter permease [K10118]
* ELQ87_23710: sugar ABC transporter permease [K10118]
* ELQ87_32995: sugar ABC transporter permease [K10118]
* ELQ87_09070: carbohydrate ABC transporter permease [K10119]
* ELQ87_23705: carbohydrate ABC transporter permease [K10119]
* ELQ87_33000: carbohydrate ABC transporter permease [K10119]
* ELQ87_30040: sugar ABC transporter substrate-binding protein [K10227]
* ELQ87_30035: sugar ABC transporter permease [K10228]
* ELQ87_30030: carbohydrate ABC transporter permease [K10229]
* ELQ87_01025: carbohydrate ABC transporter substrate-binding protein [K10232]
* ELQ87_23635: carbohydrate ABC transporter substrate-binding protein [K10232]
* ELQ87_01030: ABC transporter permease subunit [K10233]
* ELQ87_23630: sugar ABC transporter permease [K10233]
* ELQ87_01035: carbohydrate ABC transporter permease [K10234]
* ELQ87_23625: carbohydrate ABC transporter permease [K10234]
* ELQ87_09200: extracellular solute-binding protein [K17318]
* ELQ87_11260: extracellular solute-binding protein [K17318]
* ELQ87_09210: sugar ABC transporter permease [K17319]
* ELQ87_11255: sugar ABC transporter permease [K17319]
* ELQ87_09205: carbohydrate ABC transporter permease [K17320]
* ELQ87_11250: carbohydrate ABC transporter permease [K17320]
* ELQ87_01015: ABC transporter substrate-binding protein [K10236]
* ngcE (ELQ87_09170): carbohydrate ABC transporter, N-acetylglucosamine/diacetylchitobiose-binding protein [K10200]
* ELQ87_09165: sugar ABC transporter permease [K10201]
* ELQ87_09160: carbohydrate ABC transporter permease [K10202]
* ELQ87_05820: extracellular solute-binding protein [K10240]
* ELQ87_24570: carbohydrate ABC transporter substrate-binding protein [K10240]
* ELQ87_05825: sugar ABC transporter permease [K10241]
* ELQ87_24565: sugar ABC transporter permease [K10241]
* ELQ87_05830: carbohydrate ABC transporter permease [K10242]
* ELQ87_24560: carbohydrate ABC transporter permease [K10242]
* ELQ87_04145: extracellular solute-binding protein [K17329]
* ELQ87_13230: extracellular solute-binding protein [K17329]
* ELQ87_23795: extracellular solute-binding protein [K17329]
* ELQ87_13225: sugar ABC transporter permease [K17330]
* ELQ87_23800: sugar ABC transporter permease [K17330]
* ELQ87_13220: carbohydrate ABC transporter permease [K17331]
* ELQ87_23805: carbohydrate ABC transporter permease [K17331]
* ELQ87_04345: sugar ABC transporter substrate-binding protein [K17244]
* ELQ87_04340: sugar ABC transporter permease [K17245]
* ELQ87_04335: carbohydrate ABC transporter permease [K17246]
* ELQ87_27250: sugar ABC transporter substrate-binding protein [K10546]
* ELQ87_27240: sugar ABC transporter permease [K10547]
* ELQ87_27245: sugar ABC transporter ATP-binding protein [K10548; EC 7.5.2.-]
* ELQ87_14860: BMP family ABC transporter substrate-binding protein [K07335]
* ELQ87_14865: BMP family ABC transporter substrate-binding protein [K07335]
* ELQ87_31385: BMP family ABC transporter substrate-binding protein [K07335]
* ELQ87_14850: ABC transporter permease [K23535]
* ELQ87_31375: ABC transporter permease [K23535]
* ELQ87_14845: ABC transporter permease [K23536]
* ELQ87_31370: ABC transporter permease [K23536]
* ELQ87_14855: ABC transporter ATP-binding protein [K23537]
* ELQ87_31380: ABC transporter ATP-binding protein [K23537]
* ELQ87_00975: sugar ABC transporter substrate-binding protein [K10439]
* ELQ87_06365: sugar ABC transporter substrate-binding protein [K10439]
* ELQ87_24925: transporter [K10439]
* ELQ87_38680: LacI family transcriptional regulator [K10439]
* ELQ87_00985: ABC transporter permease [K10440]
* ELQ87_06370: ABC transporter permease [K10440]
* ELQ87_38685: ABC transporter permease [K10440]
* ELQ87_00980: sugar ABC transporter ATP-binding protein [K10441; EC 7.5.2.7]
* ELQ87_06375: sugar ABC transporter ATP-binding protein [K10441; EC 7.5.2.7]
* ELQ87_24930: sugar ABC transporter ATP-binding protein [K10441; EC 7.5.2.7]
* ELQ87_24915: D-ribose pyranase [K06726; EC 5.4.99.62]
* ELQ87_38670: D-ribose pyranase [K06726; EC 5.4.99.62]
* ELQ87_04415: ABC transporter substrate-binding protein [K23508]
* ELQ87_04425: ABC transporter permease [K23509]
* ELQ87_04430: ABC transporter permease [K23509]
* ELQ87_04420: sugar ABC transporter ATP-binding protein [K10820; EC 7.5.2.9]
* ELQ87_01750: sugar ABC transporter substrate-binding protein [K10543]
* ELQ87_09150: sugar ABC transporter substrate-binding protein [K10543]
* ELQ87_18245: sugar ABC transporter substrate-binding protein [K10543]
* ELQ87_09140: sugar ABC transporter permease [K10544]
* ELQ87_09145: sugar ABC transporter ATP-binding protein [K10545; EC 7.5.2.10]
* rhaS (ELQ87_03225): rhamnose ABC transporter substrate-binding protein [K10559]
* ELQ87_03230: ABC transporter permease [K10561]
* ELQ87_03240: sugar ABC transporter ATP-binding protein [K10562; EC 7.5.2.-]
* pstS (ELQ87_20480): phosphate ABC transporter substrate-binding protein PstS [K02040]
* pstC (ELQ87_20485): phosphate ABC transporter permease subunit PstC [K02037]
* pstA (ELQ87_20490): phosphate ABC transporter permease PstA [K02038]
* ELQ87_20495: phosphate ABC transporter ATP-binding protein [K02036; EC 7.3.2.1]
* ELQ87_06920: glutamate ABC transporter substrate-binding protein [K10005]
* ELQ87_10890: glutamate ABC transporter substrate-binding protein [K10005]
* ELQ87_06915: amino acid ABC transporter permease [K10006]
* ELQ87_10895: amino acid ABC transporter permease [K10006]
* ELQ87_06910: amino acid ABC transporter permease [K10007]
* ELQ87_10900: amino acid ABC transporter permease [K10007]
* ELQ87_06925: amino acid ABC transporter ATP-binding protein [K10008; EC 7.4.2.1]
* ELQ87_10885: amino acid ABC transporter ATP-binding protein [K10008; EC 7.4.2.1]
* ELQ87_00990: hypothetical protein [K01999]
* ELQ87_07800: branched-chain amino acid ABC transporter substrate-binding protein [K01999]
* ELQ87_21885: hypothetical protein [K01999]
* ELQ87_29410: branched-chain amino acid ABC transporter substrate-binding protein [K01999]
* ELQ87_34070: amino acid ABC transporter substrate-binding protein [K01999]
* ELQ87_02400: branched-chain amino acid ABC transporter permease [K01997]
* ELQ87_07805: branched-chain amino acid ABC transporter permease [K01997]
* ELQ87_29405: branched-chain amino acid ABC transporter permease [K01997]
* ELQ87_02395: branched-chain amino acid ABC transporter permease [K01998]
* ELQ87_07810: branched-chain amino acid ABC transporter permease [K01998]
* ELQ87_29400: branched-chain amino acid ABC transporter permease [K01998]
* ELQ87_02405: ABC transporter ATP-binding protein [K01995]
* ELQ87_07815: ABC transporter ATP-binding protein [K01995]
* ELQ87_29395: ABC transporter ATP-binding protein [K01995]
* ELQ87_02410: ABC transporter ATP-binding protein [K01996]
* ELQ87_07820: ABC transporter ATP-binding protein [K01996]
* ELQ87_29390: ABC transporter ATP-binding protein [K01996]
* ELQ87_31955: ABC transporter substrate-binding protein [K02073]
* ELQ87_31950: ABC transporter permease [K02072]
* ELQ87_31945: ATP-binding cassette domain-containing protein [K02071]
* ELQ87_13840: ABC transporter substrate-binding protein [K15580]
* ELQ87_13835: ABC transporter permease [K15581]
* ELQ87_13830: ABC transporter permease [K15582]
* ELQ87_13825: ABC transporter ATP-binding protein [K15583]
* ELQ87_13820: dipeptide ABC transporter ATP-binding protein [K10823]
* ELQ87_24665: ABC transporter substrate-binding protein [K25287]
* ELQ87_01490: ABC transporter substrate-binding protein [K25286]
* ELQ87_14575: iron-siderophore ABC transporter substrate-binding protein [K25286]
* ELQ87_33955: iron-siderophore ABC transporter substrate-binding protein [K25286]
* ELQ87_35760: iron-siderophore ABC transporter substrate-binding protein [K25286]
* ELQ87_37505: iron-siderophore ABC transporter substrate-binding protein [K25286]
* ELQ87_37830: iron-siderophore ABC transporter substrate-binding protein [K25286]
* ELQ87_14580: iron ABC transporter permease [K23186]
* ELQ87_30680: iron ABC transporter permease [K23186]
* ELQ87_33950: iron ABC transporter permease [K23186]
* ELQ87_35705: Fe(3+)-siderophore ABC transporter permease [K23186]
* ELQ87_37305: iron ABC transporter permease [K23186]
* ELQ87_37525: iron ABC transporter permease [K23186]
* ELQ87_37825: iron ABC transporter permease [K23186]
* ELQ87_14585: iron ABC transporter permease [K23187]
* ELQ87_30685: hypothetical protein [K23187]
* ELQ87_33945: ferrichrome ABC transporter permease [K23187]
* ELQ87_35700: hypothetical protein [K23187]
* ELQ87_37300: hypothetical protein [K23187]
* ELQ87_37520: iron ABC transporter permease [K23187]
* ELQ87_37820: iron ABC transporter permease [K23187]
* ELQ87_30690: ABC transporter ATP-binding protein [K23188; EC 7.2.2.17, 7.2.2.-]
* ELQ87_37510: ABC transporter ATP-binding protein [K23188; EC 7.2.2.17, 7.2.2.-]
* ELQ87_37815: ABC transporter ATP-binding protein [K23188; EC 7.2.2.17, 7.2.2.-]
* ELQ87_07925: iron-siderophore ABC transporter substrate-binding protein [K23227]
* ELQ87_07920: iron ABC transporter permease [K23228]
* ELQ87_07930: ABC transporter ATP-binding protein [K10829; EC 7.2.2.16]
* ELQ87_26805: zinc ABC transporter substrate-binding protein [K09815]
* ELQ87_26795: metal ABC transporter permease [K09816]
* ELQ87_26800: metal ABC transporter ATP-binding protein [K09817; EC 7.2.2.20]
* ELQ87_22665: cobalt ABC transporter permease [K02007]
* cbiQ (ELQ87_22660): cobalt ECF transporter T component CbiQ [K02008]
* ELQ87_22655: ABC transporter ATP-binding protein [K02006]
* ELQ87_26190: biotin transporter BioY [K03523]
* ELQ87_27640: energy-coupling factor transporter transmembrane protein EcfT [K16785]
* ELQ87_05355: ABC transporter permease [K09692]
* ELQ87_23555: ABC transporter permease [K09692]
* ELQ87_05350: ABC transporter ATP-binding protein [K09693; EC 7.5.2.4]
* ELQ87_23550: ABC transporter ATP-binding protein [K09693; EC 7.5.2.4]
* ELQ87_10195: FtsX-like permease family protein [K09813]
* ELQ87_10200: ABC transporter ATP-binding protein [K09814; EC 7.6.2.-]
* ELQ87_28100: ABC transporter permease [K18233]
* ELQ87_28105: ATP-binding cassette domain-containing protein [K18232]
* ELQ87_23675: ABC transporter permease [K09811]
* ftsE (ELQ87_23670): cell division ATP-binding protein FtsE [K09812]
* ELQ87_27060: ABC transporter ATP-binding protein [K18887]
* ELQ87_27055: ABC transporter ATP-binding protein [K18888]
* cydD (ELQ87_19585): thiol reductant ABC exporter subunit CydD [K16014]
